Organism: Lonicera japonica
Source: MapMan bin assignment (PLAZA 5.0)

Coniferin beta-glucosidase (1):
Lj1A1227T97

MapMan bin: Cell wall organisation > lignin > monolignol glycosylation and deglycosylation
Identifier: 21.6.3
Parent bin: Cell wall organisation > lignin
Child terms with annotated genes: Cell wall organisation > lignin > monolignol glycosylation and deglycosylation > coniferin beta-glucosidase (1)
